# Tryptophan metabolism - Metallumcola ferriviriculae
KEGG pathway dbc00380
Organism: Metallumcola ferriviriculae (Prokaryotes > Bacteria > Clostridia > Metallumcola)
Derived from the reference map by orthology, which does not show that the pathway is active here.
Only part of this genome's gene assignments is listed here.
Class: Metabolism > Amino acid metabolism

Reactions
2-Oxoadipate => Glutaryl-CoA. 2-Oxoadipate + CoA + NAD+ <=> Glutaryl-CoA + CO2 + NADH + H+ (R01933, EC 1.2.1.-). Catalysed by dihydrolipoyl dehydrogenase: lpdA (MFMK1_001805).
Acetoacetyl-CoA => Acetyl-CoA. 2 Acetyl-CoA <=> CoA + Acetoacetyl-CoA (R00238, EC 2.3.1.9). Catalysed by acetyl-CoA C-acetyltransferase: MFMK1_002126.
